Organism: Pyrofollis japonicus YC29, genome GCF_033097485.1 (Crenarchaeota); 4 of 8 orthologous groups of one pathway present.

- MET3, Sulfate adenylyltransferase small subunit (COG2046; EC 2.7.7.4): SBG41_RS08595 (WP_317896516.1, 388 aa)
  sulfate + ATP + H(+) = adenosine 5'-phosphosulfate + diphosphate
- CysC, Adenylylsulfate kinase (COG0529; EC 2.7.1.25): SBG41_RS08625 (WP_317895136.1, 185 aa)
  adenosine 5'-phosphosulfate + ATP = 3'-phosphoadenylyl sulfate + ADP + H(+)
- CysH, Phosphoadenylyl sulfate (PAPS) reductase (COG0175; EC 1.8.4.8): SBG41_RS02820 (WP_317896031.1, 656 aa), SBG41_RS04140 (WP_317896289.1, 451 aa), SBG41_RS09625 (WP_317895325.1, 433 aa), SBG41_RS10220 (WP_317895435.1, 412 aa), SBG41_RS10225 (WP_317895436.1, 470 aa)
  [thioredoxin]-disulfide + sulfite + adenosine 3',5'-bisphosphate + 2 H(+) = [thioredoxin]-dithiol + 3'-phosphoadenylyl sulfate
- CysK, Cysteine synthase (COG0031; EC 2.5.1.47): SBG41_RS08040 (WP_317895031.1, 333 aa)
  O-acetyl-L-serine + hydrogen sulfide = L-cysteine + acetate
Not found in this genome: CysN (COG2895), CysJ (COG0369), CysI (COG0155), CysE (COG1045)

Pathway or system: Cysteine biosynthesis.
